Bacterial chemotaxis - Xenorhabdus budapestensis
KEGG pathway xbu02030
Organism: Xenorhabdus budapestensis (Prokaryotes > Bacteria > Enterobacteria > Xenorhabdus)
Genes are placed on KEGG's reference pathway by orthology. The organism may not use every step.
Class: Cellular Processes > Cell motility

Chemotaxis is the process by which cells sense chemical gradients in their environment and then move towards more favorable conditions. In chemotaxis, events at the receptors control autophosphorylation of the CheA histidine kinase, and the phosphohistidine is the substrate for the response regulator CheY, which catalyzes the transfer of the phosphoryl group to a conserved aspartate. The resulting CheY-P can interact with the switch mechanism in the motor. This interaction causes a change in behavior, such as in direction or speed of rotation of flagella.

## Interactions and regulation (reference wiring, genes placed by orthology)
- Key: -> activation, -| inhibition, => induced expression, =| repressed expression, --- binding, -+- dissociation, ..> indirect effect, -/- lost interaction, ... state change.
- cheA -> cheY; HGO23_12025 [cheB] (phosphorylation)
- HGO23_12025 [cheB] -> HGO23_12040 [tsr]/HGO23_12035 [tap] (demethylation, inhibition)
- HGO23_12040 [tsr]/HGO23_12035 [tap] -> the complex of cheW + cheA
- cheY ..> the complex of fliN + fliM + fliG
- the complex of fliN + fliM + fliG ..> the complex of motA + motB
- cheR -> HGO23_12040 [tsr]/HGO23_12035 [tap] (methylation, inhibition)
- cheZ -| cheY (dephosphorylation)
- fliN -| cheY (dephosphorylation)
- Maltose -> malE
- Dipeptide -> HGO23_00935 [dppA]
- HGO23_00935 [dppA] -> HGO23_12035 [tap]
- HGO23_12035 [tap] -> the complex of cheW + cheA
- Serine -> HGO23_12040 [tsr]
- HGO23_12040 [tsr] -> the complex of cheW + cheA

## Genes
- HGO23_12040: Tar ligand binding domain-containing protein [K05874]
- HGO23_12035: Tar ligand binding domain-containing protein [K05877]
- malE (HGO23_01535): maltose/maltodextrin ABC transporter substrate-binding protein MalE [K10108]
- HGO23_00935: ABC transporter substrate-binding protein [K12368]
- cheA (HGO23_12050): chemotaxis protein CheA [K03407; EC 2.7.13.3]
- cheW (HGO23_12045): chemotaxis protein CheW [K03408]
- cheY (HGO23_12020): chemotaxis response regulator CheY [K03413]
- cheZ (HGO23_12015): protein phosphatase CheZ [K03414]
- HGO23_12025: chemotaxis response regulator protein-glutamate methylesterase [K03412; EC 3.1.1.61, 3.5.1.44]
- cheR (HGO23_12030): protein-glutamate O-methyltransferase CheR [K00575; EC 2.1.1.80]
- fliG (HGO23_11775): flagellar motor switch protein FliG [K02410]
- fliM (HGO23_11805): flagellar motor switch protein FliM [K02416]
- fliN (HGO23_11810): flagellar motor switch protein FliN [K02417]
- motA (HGO23_12060): flagellar motor stator protein MotA [K02556]
- motB (HGO23_12055): flagellar motor protein MotB [K02557]
